# Glycerophospholipid metabolism - Kaustia mangrovi
KEGG pathway kmn00564
Organism: Kaustia mangrovi (Prokaryotes > Bacteria > Alphaproteobacteria > Kaustia)
Projected from a reference pathway through KEGG orthologs, so not all of it need apply to this organism.
Class: Metabolism > Lipid metabolism

[Phosphatidylcholine (PC) biosynthesis, PE => PC (module M00091, complete in this genome)]
Step 1: Phosphatidylethanolamine => Phosphatidyl-N-methylethanolamine. S-Adenosyl-L-methionine + Phosphatidylethanolamine <=> S-Adenosyl-L-homocysteine + Phosphatidyl-N-methylethanolamine (R02056, EC 2.1.1.17). Catalysed by phosphatidylethanolamine/phosphatidyl-N-methylethanolamine N-methyltransferase: HW532_04035, HW532_15915.
Step 2: Phosphatidyl-N-methylethanolamine => Phosphatidyl-N-dimethylethanolamine. S-Adenosyl-L-methionine + Phosphatidyl-N-methylethanolamine <=> S-Adenosyl-L-homocysteine + Phosphatidyl-N-dimethylethanolamine (R03424, EC 2.1.1.71). Catalysed by phosphatidylethanolamine/phosphatidyl-N-methylethanolamine N-methyltransferase: HW532_04035, HW532_15915.
Step 3: Phosphatidyl-N-dimethylethanolamine => Phosphatidylcholine. S-Adenosyl-L-methionine + Phosphatidyl-N-dimethylethanolamine <=> S-Adenosyl-L-homocysteine + Phosphatidylcholine (R01320, EC 2.1.1.71). Catalysed by phosphatidylethanolamine/phosphatidyl-N-methylethanolamine N-methyltransferase: HW532_04035, HW532_15915.

[Phosphatidylethanolamine (PE) biosynthesis, PA => PS => PE (module M00093, complete in this genome)]
Step 1: Phosphatidate => CDP-diacylglycerol. CTP + Phosphatidate <=> Diphosphate + CDP-diacylglycerol (R01799, EC 2.7.7.41). Catalysed by phosphatidate cytidylyltransferase: HW532_01225, HW532_21800.
Step 2: CDP-diacylglycerol => Phosphatidylserine. CDP-diacylglycerol + L-Serine <=> CMP + Phosphatidylserine (R01800, EC 2.7.8.8). Catalysed by CDP-diacylglycerol---serine O-phosphatidyltransferase: HW532_17905.
Step 3: Phosphatidylserine => Phosphatidylethanolamine. Phosphatidylserine <=> Phosphatidylethanolamine + CO2 (R02055, EC 4.1.1.65). Catalysed by phosphatidylserine decarboxylase: HW532_17900.

[Further reactions]
  1,2-Diacyl-sn-glycerol => Diacylglycerylhomoserine. 1,2-Diacyl-sn-glycerol + S-Adenosyl-L-methionine <=> Diacylglycerylhomoserine + 5'-Methylthioadenosine (R09072). Catalysed by S-adenosylmethionine-diacylglycerol 3-amino-3-carboxypropyl transferase: HW532_21415.
  Diacylglycerylhomoserine => Diacylglyceryl-N,N,N-trimethylhomoserine. Diacylglycerylhomoserine + 3 S-Adenosyl-L-methionine <=> Diacylglyceryl-N,N,N-trimethylhomoserine + 3 S-Adenosyl-L-homocysteine (R09073). Catalysed by S-adenosylmethionine-diacylgycerolhomoserine-N-methlytransferase: HW532_21420.
  sn-Glycero-3-phosphocholine => sn-Glycerol 3-phosphate + Choline. sn-Glycero-3-phosphocholine + H2O <=> Choline + sn-Glycerol 3-phosphate (R01030, EC 3.1.4.46). Catalysed by glycerophosphoryl diester phosphodiesterase: HW532_10550, HW532_18640, glpQ (HW532_21835).
  sn-Glycerol 3-phosphate <=> Glycerone phosphate. sn-Glycerol 3-phosphate + NAD+ <=> Glycerone phosphate + NADH + H+ (R00842, EC 1.1.1.94). Catalysed by glycerol-3-phosphate dehydrogenase (NAD(P)+): HW532_05700.
  1-Acyl-sn-glycerol 3-phosphate => Phosphatidate. Phosphatidate + CoA <=> 1-Acyl-sn-glycerol 3-phosphate + Acyl-CoA (R02241, EC 2.3.1.51). Catalysed by 1-acyl-sn-glycerol-3-phosphate acyltransferase: HW532_06025.
  sn-Glycerol 3-phosphate <=> Glycerone phosphate. sn-Glycerol 3-phosphate + NADP+ <=> Glycerone phosphate + NADPH + H+ (R00844, EC 1.1.1.94). Catalysed by glycerol-3-phosphate dehydrogenase (NAD(P)+): HW532_05700.
  sn-Glycerol 3-phosphate <=> Glycerone phosphate. sn-Glycerol 3-phosphate + FAD <=> Glycerone phosphate + FADH2 (R00848, EC 1.1.5.3). Catalysed by glycerol-3-phosphate dehydrogenase: glpD (HW532_09350), HW532_16435.
  sn-Glycerol 3-phosphate => 1-Acyl-sn-glycerol 3-phosphate. Acyl phosphate + sn-Glycerol 3-phosphate <=> 1-Acyl-sn-glycerol 3-phosphate + Orthophosphate (R12241, EC 2.3.1.275). Catalysed by acyl phosphate:glycerol-3-phosphate acyltransferase: plsY (HW532_02025).
  sn-Glycero-3-phosphoethanolamine => Ethanolamine + sn-Glycerol 3-phosphate. sn-Glycero-3-phosphoethanolamine + H2O <=> Ethanolamine + sn-Glycerol 3-phosphate (R01470, EC 3.1.4.46). Catalysed by glycerophosphoryl diester phosphodiesterase: HW532_10550, HW532_18640, glpQ.
  CDP-diacylglycerol => Phosphatidylglycerophosphate. CDP-diacylglycerol + sn-Glycerol 3-phosphate <=> CMP + Phosphatidylglycerophosphate (R01801, EC 2.7.8.5). Catalysed by CDP-diacylglycerol---glycerol-3-phosphate 3-phosphatidyltransferase: pgsA (HW532_17170).
  CDP-diacylglycerol + Phosphatidylglycerol => Cardiolipin. Phosphatidylglycerol + CDP-diacylglycerol <=> Cardiolipin + CMP (R02030, EC 2.7.8.41). Catalysed by cardiolipin synthase (CMP-forming): HW532_04940.

[Other genes on the map]
  HW532_05430: alpha/beta hydrolase [K01048; EC 3.1.1.5]

[Modules complete in this genome]
  Phosphatidylcholine (PC) biosynthesis, PE => PC (M00091)
  Phosphatidylethanolamine (PE) biosynthesis, PA => PS => PE (M00093)
